AGORA2 Kluyvera georgiana ATCC 51603: Purine catabolism
Organism: Kluyvera georgiana ATCC 51603
11 reactions and 14 genes.
Reactions are grouped by the subsystem they have in other AGORA2 strains.

1. 5aizc decarboxylase, EC 4.1.1.21
   5-amino-1-(5-phospho-D-ribosyl)imidazole-4-carboxylate + H+ => 5-amino-1-(5-phospho-D-ribosyl)imidazole + CO2  (cytoplasm)
   Genes: (M989_RS19615 and M989_RS19610) or M989_RS19610 or M989_RS19615

2. Adenosine Deaminase, EC 3.5.4.4
   Adenosine + H2O + H+ => Inosine + Ammonium  (cytoplasm)
   Genes: M989_RS12320

3. Purine-Nucleoside Phosphorylase (Inosine), EC 2.4.2.1, 2.4.2.15
   Inosine + phosphate <=> Hypoxanthine + alpha-D-Ribose 1-phosphate  (cytoplasm)
   Genes: M989_RS16970

4. Purine-Nucleoside Phosphorylase (Deoxyinosine), EC 2.4.2.1, 2.4.2.4
   Deoxyinosine + phosphate <=> 2-Deoxy-D-ribose 1-phosphate + Hypoxanthine  (cytoplasm)
   Genes: M989_RS16970

5. Purine-Nucleoside Phosphorylase (Deoxyadenosine), EC 2.4.2.1
   2-deoxyadenosine + phosphate <=> 2-Deoxy-D-ribose 1-phosphate + Adenine  (cytoplasm)
   Genes: M989_RS16970

6. Purine-Nucleoside Phosphorylase (Deoxyguanosine), EC 2.4.2.1, 2.4.2.4
   Deoxyguanosine + phosphate <=> 2-Deoxy-D-ribose 1-phosphate + Guanine  (cytoplasm)
   Genes: M989_RS16970

7. Purine-Nucleoside Phosphorylase (Guanosine), EC 2.4.2.1, 2.4.2.15
   Guanosine + phosphate <=> Guanine + alpha-D-Ribose 1-phosphate  (cytoplasm)
   Genes: M989_RS16970

8. adenosine hydrolase, EC 3.2.2.8
   Adenosine + H2O => Adenine + D-ribose  (cytoplasm)
   Genes: M989_RS17225

9. 5-Nucleotidase (IMP), EC 3.1.3.5, 3.1.3.99
   H2O + IMP => Inosine + phosphate  (cytoplasm)
   Genes: M989_RS01995 or M989_RS19500

10. Xanthine phosphoribosyltransferase, reversible, EC 2.4.2.22, 2.4.2.8
   Diphosphate + Xanthosine 5-phosphate <=> 5-Phospho-alpha-D-ribose 1-diphosphate + Xanthine  (cytoplasm)
   Genes: M989_RS12315 or M989_RS17820 or M989_RS18290

11. Xanthine:NAD+ Oxidoreductase, EC 1.17.1.4
   H2O + NAD+ + Xanthine => H+ + NADH + Urate  (cytoplasm)
   Genes: (M989_RS05525 or M989_RS11625) and M989_RS05530 and M989_RS05535